3,4-dihydroxybenzoate biosynthesis in Fusarium heterosporum

Class: Aromatic compound metabolism. Proteins placed by automatic annotation (unreviewed entries).

Sub-pathway: 3,4-dihydroxybenzoate from 3-dehydroquinate
Step 1 of 2: 3-dehydroquinate dehydratase (EC 4.2.1.10). Genes: qutE (FHETE_1627, A0A8H5TUQ2)
  3-dehydroquinate = 3-dehydroshikimate + H2O [RHEA:21096]
